# Cytoskeleton organisation > actin and tubulin folding > post-CCT Tubulin folding pathway > TFC tubulin folding cofactors > cofactor (TFC-C)

Organism: Digitaria exilis
Source: MapMan bin assignment (PLAZA 5.0)

Genes assigned to this bin (1):
- Dexi1A01G0017110

Identifier: 20.3.3.1.3
Parent bin: Cytoskeleton organisation > actin and tubulin folding > post-CCT Tubulin folding pathway > TFC tubulin folding cofactors
